Organism: Nocardioides flavescens. Proteins placed by automatic annotation (unreviewed entries).

Member: glycerol-3-phosphate dehydrogenase [NAD(P)(+)] (EC 1.1.1.94); glycerol-3-phosphate dehydrogenase (NAD(+)) (EC 1.1.1.8). Genes: gpsA (GRQ65_00805, A0A6L7ELC0)
  sn-glycerol 3-phosphate + NAD(+) = dihydroxyacetone phosphate + NADH + H(+) [RHEA:11092]
  sn-glycerol 3-phosphate + NADP(+) = dihydroxyacetone phosphate + NADPH + H(+) [RHEA:11096]

Pathway: glycerophospholipid metabolism (membrane lipid metabolism) in Nocardioides flavescens.
